# Photosynthesis > photophosphorylation > photosystem I > PS-I complex > component PsaI

Organism: Chlamydomonas reinhardtii
Source: MapMan bin assignment (PLAZA 5.0)

Genes assigned to this bin (1):
- CHLRE_03g165100v5 (uncharacterized protein)

Identifier: 1.1.4.2.9
Parent bin: Photosynthesis > photophosphorylation > photosystem I > PS-I complex
